Biosynthesis of various antibiotics - Brachyspira intermedia
KEGG pathway bip00998
Organism: Brachyspira intermedia (Prokaryotes > Bacteria > Spirochaetota > Brachyspira)
The steps and any description are KEGG's general ones. This genome's genes are matched to them by orthology.
Class: Metabolism > Biosynthesis of other secondary metabolites

Reactions
- Anthraniloyl-CoA => 2-Methylquinolin-4-ol. Anthraniloyl-CoA + 2 Malonyl-CoA <=> 2-Methylquinolin-4-ol + 3 CO2 + 3 CoA (R12049, EC 2.3.1.-). Catalysed by acyl carrier protein: acpP (Bint_0868), acp (Bint_1281).
- 3-Phosphonopyruvate => Phosphonoacetaldehyde. 3-Phosphonopyruvate <=> Phosphonoacetaldehyde + CO2 (R04053, EC 4.1.1.82). Catalysed by phosphonopyruvate decarboxylase: Bint_1238.
